Organism: Helianthus annuus
Source: MapMan bin assignment (PLAZA 5.0)

Genes assigned to this bin (8):
HanXRQChr04g0096861, HanXRQChr13g0424501, HanXRQChr17g0560851, HanXRQChr12g0368311, HanXRQChr07g0189681, HanXRQChr03g0062551, HanXRQChr12g0379731, HanXRQChr06g0180281

MapMan bin: RNA biosynthesis > RNA polymerase II-dependent transcription > transcription termination > R-loop removal > R-loop reader protein (ALBA1/2)
Identifier: 15.3.6.2.1
Parent bin: RNA biosynthesis > RNA polymerase II-dependent transcription > transcription termination > R-loop removal
